One subsystem of Gut microbiome atlas model msp_1383c, a genome-scale metabolic model of unclassified Lachnoclostridium (metagenomic species pangenome msp_1383c): 13 reactions.
The model file names no subsystems; reactions are grouped by the subsystem or pathway that their identifiers have in BiGG, VMH, KEGG or MetaCyc, so a group may be only a fragment of its pathway.

- H2O + 2-Oxoglutaramate → NH3 + 2-Oxoglutarate in the cytosol. 2-Oxoglutaramate amidohydrolase (EC 3.5.1.3), no gene assigned.
- NADPH + NH3 + 2-Oxoglutarate + H+ → H2O + NADP + L-Glutamate in the cytosol. L-Glutamate:NADP+ oxidoreductase (deaminating) (EC 1.4.1.3, 1.4.1.4), no gene assigned.
- ATP + NH3 + L-Glutamate → ADP + Phosphate + L-Glutamine + H+ in the cytosol. L-Glutamate:ammonia ligase (ADP-forming) (EC 6.3.1.2), no gene assigned.
- H2O + L-Glutamine → NH3 + L-Glutamate in the cytosol. L-Glutamine amidohydrolase (EC 3.5.1.2, 3.5.1.38, 6.3.5.5), no gene assigned.
- 2-Oxoglutarate + L-Aspartate ⇌ L-Glutamate + Oxaloacetate in the cytosol. L-Aspartate:2-oxoglutarate aminotransferase (EC 2.6.1.1), no gene assigned.
- 2-Oxoglutarate + GABA ⇌ L-Glutamate + 4-Oxobutanoate in the cytosol. 4-Aminobutanoate:2-oxoglutarate aminotransferase (EC 2.6.1.19), no gene assigned.
- H2O + ATP + L-Aspartate + L-Glutamine → PPi + AMP + L-Glutamate + L-Asparagine in the cytosol. L-aspartate:L-glutamine amido-ligase (AMP-forming) (EC 6.3.5.4), no gene assigned.
- H2O + L-Asparagine → NH3 + L-Aspartate in the cytosol. L-Asparagine amidohydrolase (EC 3.5.1.1, 3.5.1.38), no gene assigned.
- ATP + NH3 + L-Aspartate → PPi + AMP + L-Asparagine in the cytosol. L-Aspartate:ammonia ligase (AMP-forming) (EC 6.3.1.1), no gene assigned.
- ATP + L-Aspartate + Citrulline ⇌ PPi + AMP + L-Argininosuccinate in the cytosol. L-Citrulline:L-aspartate ligase (AMP-forming) (EC 6.3.4.5), no gene assigned.
- L-Glutamine + D-fructose-6-phosphate → L-Glutamate + D-Glucosamine phosphate in the cytosol. L-Glutamine:D-fructose-6-phosphate aminotransferase (hexose (EC 2.6.1.16), no gene assigned.
- H2O + 2-Oxosuccinamate → NH3 + Oxaloacetate in the cytosol. 2-Oxosuccinamate amidohydrolase (EC 3.5.1.3), no gene assigned.
- L-Alanine + Glyoxalate ⇌ Pyruvate + Glycine in the cytosol. L-Alanine:glyoxylate aminotransferase (EC 2.6.1.44), no gene assigned.

Subsystem: Alanine, aspartate and glutamate metabolism